Sulfate assimilation in Penicillium camemberti FM 013

Class: Sulfur metabolism. Proteins placed by automatic annotation (unreviewed entries).

Member: adenylyl-sulfate kinase (EC 2.7.1.25); sulfate adenylyltransferase (EC 2.7.7.4). Genes: MET3 (PCAMFM013_S004g000103, A0A0G4P1L0)
  adenosine 5'-phosphosulfate + ATP = 3'-phosphoadenylyl sulfate + ADP + H(+) [RHEA:24152]
  sulfate + ATP + H(+) = adenosine 5'-phosphosulfate + diphosphate [RHEA:18133]
